Organism: Beta vulgaris
Source: MapMan bin assignment (PLAZA 5.0)

Maltose transporter (1):
EL10Ac3g05893

MapMan bin: Carbohydrate metabolism > starch metabolism > degradation > sugar translocation
Identifier: 3.2.3.4
Parent bin: Carbohydrate metabolism > starch metabolism > degradation
Child terms with annotated genes: Carbohydrate metabolism > starch metabolism > degradation > sugar translocation > maltose transporter (MEX) (1)
